UDP-N-acetyl-alpha-D-glucosamine biosynthesis in Halomonas elongata DSM 2581

Class: Nucleotide-sugar biosynthesis. Proteins placed by automatic annotation (unreviewed entries).

Sub-pathway: UDP-N-acetyl-alpha-D-glucosamine from N-acetyl-alpha-D-glucosamine 1-phosphate
Step 1 of 1: UDP-N-acetylglucosamine diphosphorylase (EC 2.7.7.23); glucosamine-1-phosphate N-acetyltransferase (EC 2.3.1.157). Genes: glmU (HELO_4436, E1VCF0)
  N-acetyl-alpha-D-glucosamine 1-phosphate + UTP + H(+) = UDP-N-acetyl-alpha-D-glucosamine + diphosphate [RHEA:13509]
  alpha-D-glucosamine 1-phosphate + acetyl-CoA = N-acetyl-alpha-D-glucosamine 1-phosphate + CoA + H(+) [RHEA:13725]
